RNA biosynthesis > organelle machinery > RNA polymerase activities > plastid-encoded RNA polymerase (PEP) complex > regulatory co-factor components > FSD2-interacting component PRDA1
Tarenaya hassleriana, MapMan bin assignment (PLAZA 5.0)

Identifier: 15.6.1.2.3.10
Parent bin: RNA biosynthesis > organelle machinery > RNA polymerase activities > plastid-encoded RNA polymerase (PEP) complex > regulatory co-factor components

Genes assigned to this bin (1):
- THA.LOC104802645
